N-acetyl-D-galactosamine degradation in Corynebacterium pseudopelargi
Subsystem of Corynebacterium-Pseudopelargi (paromita98/RECONSTRUCTION-OF-GENOME-SCALE-METABOLIC-MODEL), a genome-scale metabolic model of Corynebacterium pseudopelargi. It holds 5 reactions and 1 gene.

1. N-Acetyl-D-glucosamine-6-phosphate amidohydrolase (rxn01484_c0), EC 3.5.1.25, 3.5.1.80
   H2O + N-Acetyl-D-glucosamine 6-phosphate → Acetate + D-Glucosamine phosphate  (cytosol)

2. N-Acetyl-D-galactosamine 6-phosphate amidohydrolase (rxn03504_c0), EC 3.5.1.25, 3.5.1.80
   H2O + N-Acetyl-D-galactosamine 6-phosphate ⇌ Acetate + D-Galactosamine 6-phosphate  (cytosol)

3. rxn11877 (rxn11877_c0), EC 5.3.1.-
   H2O + D-Galactosamine 6-phosphate → H+ + NH3 + D-Tagatose 6-phosphate  (cytosol)

4. ATP:D-tagatose-6-phosphate 1-phosphotransferase (rxn02314_c0), EC 2.7.1.11
   ATP + D-Tagatose 6-phosphate → H+ + ADP + D-Tagatose 1,6-biphosphate  (cytosol)
   Genes: NZ_CP033898_1_1399711_1398686

5. D-tagatose 1,6-bisphosphate D-glyceraldehyde-3-phosphate-lyase (glycerone-phosphate-forming) (rxn00787_c0), EC 4.1.2.40
   D-Tagatose 1,6-biphosphate ⇌ Glycerone-phosphate + Glyceraldehyde3-phosphate  (cytosol)